One subsystem of EMBL GEMs Ectothiorhodospira marina DSM 241, a genome-scale metabolic model of Ectothiorhodospira marina DSM 241: 57 reactions and 47 genes.
The model file names no subsystems; reactions are grouped by the subsystem or pathway that their identifiers have in BiGG, VMH, KEGG or MetaCyc, so a group may be only a fragment of its pathway.

- D-Ribulose 5-phosphate ⇌ D-Arabinose 5-phosphate in the cytosol. Arabinose-5-phosphate isomerase (EC 5.3.1.13), encoded by WP_090250735.1.
- N-acetylmuramate 6-phosphate + H2O → N-Acetyl-D-glucosamine 6-phosphate + D-Lactate in the cytosol. N-acetylmuramate 6-phosphate hydrolase (EC 4.2.1.126), no gene assigned.
- N-Acetylneuraminate → N-Acetyl-D-mannosamine + Pyruvate in the cytosol. N-Acetylneuraminate lyase (EC 4.1.3.3), no gene assigned.
- Methylisocitrate ⇌ Pyruvate + Succinate in the cytosol. Methylisocitrate lyase (EC 4.1.3.30), encoded by WP_090253728.1.
- Succinyl-CoA + 3-Methylbutanoic acid ⇌ Succinate + Isovaleryl-CoA in the cytosol. 3-oxoacid CoA-transferase (Succinyl-CoA: 3-methylbutanoate), no gene assigned.
- 4-Methyl-2-oxopentanoate + CoA + Ferredoxin (oxidized form 4:2) ⇌ CO2 + H+ + Isovaleryl-CoA + Ferredoxin (reduced form 4:2) in the cytosol. 4-methyl-2-oxopentaoate dehydrogenase (ferredoxin), no gene assigned.
- 2-Oxobutanoate + CoA + Ferredoxin (oxidized form 4:2) ⇌ CO2 + H+ + Propanoyl-CoA + Ferredoxin (reduced form 4:2) in the cytosol. Pyruvate synthase, no gene assigned.
- 3-Methyl-2-oxobutanoate + CoA + Ferredoxin (oxidized form 4:2) ⇌ CO2 + H+ + Isobutyryl-CoA + Ferredoxin (reduced form 4:2) in the cytosol. 3-methyl-2-oxobutanoate dehydrogenase (ferredoxin), no gene assigned.
- H2O + Oxaloacetate + Propanoyl-CoA → 2-Methylcitrate + CoA + H+ in the cytosol. 2-methylcitrate synthase (EC 2.3.3.5), encoded by WP_090253729.1.
- 2-Methylcitrate → Cis-2-Methylaconitate + H2O in the cytosol. 2-methylcitrate dehydratase (EC 4.2.1.79), encoded by WP_090253730.1.
- Cis-2-Methylaconitate + H2O ⇌ Methylisocitrate in the cytosol. 2-methylisocitrate dehydratase (EC 4.2.1.99), encoded by WP_090253883.1 or WP_090255387.1 or WP_090255389.1.
- Phosphate + Propanoyl-CoA → CoA + Propanoyl phosphate in the cytosol. Phosphate acetyltransferase (EC 2.3.1.8), no gene assigned.
- ADP + Propanoyl phosphate ⇌ ATP + Propionate (n-C3:0) in the cytosol. Propionate kinase (EC 2.7.2.15), encoded by WP_090254732.1.
- ATP + CoA + Propionate (n-C3:0) → ADP + Phosphate + Propanoyl-CoA in the cytosol. Acetate-CoA ligase (ADP-forming) (EC 6.2.1.13), encoded by WP_090249593.1.
- Allantoate + 2 H+ + 2 H2O → CO2 + 2 Ammonium + (-)-Ureidoglycolate in the cytosol. Allantoate amidohydrolase (EC 3.5.3.9), encoded by WP_090251903.1.
- D Arabinose ⇌ D-Ribulose in the cytosol. L-fucose isomerase (EC 5.3.1.3), encoded by WP_090252808.1.
- H2O + Cyclic diguanosine monophosphate → H+ + 5-Phosphoguanylyl(3->5)guanosine in the cytosol. 3,5-cyclic-nucleotide phosphodiesterase, encoded by WP_090249676.1 or WP_090250126.1 or WP_090250474.1 or WP_090253460.1 or WP_090254070.1 or WP_090254757.1 or WP_090255265.1.
- Cytidine + H2O → Cytosine + D-Ribose in the cytosol. Cytidine hydrolase (EC 3.2.2.8), no gene assigned.
- ATP + D-Ribose → ADP + H+ + Alpha-D-Ribose 5-phosphate in the cytosol. Ribokinase (EC 2.7.1.15), encoded by WP_090251932.1.
- Alpha-D-Ribose 1-phosphate ⇌ Alpha-D-Ribose 5-phosphate in the cytosol. Phosphopentomutase (EC 5.4.2, 5.4.2.2, 5.4.2.7), encoded by WP_090250096.1 or WP_090250518.1.
- Diacetylchitobiose-6-phosphate + H2O → N-Acetyl-D-glucosamine + N-Acetyl-D-glucosamine 6-phosphate in the cytosol. Diacetylchitobiose-6-phosphate hydrolase, no gene assigned.
- H2O + Sucrose 6-phosphate → D-Fructose + D-Glucose 6-phosphate in the cytosol. Beta-fructofuranosidase (EC 3.2.1.26), no gene assigned.
- ATP + D-Fructose → ADP + D-Fructose 6-phosphate + H+ in the cytosol. Hexokinase (D-fructose:ATP) (EC 2.7.1.4), encoded by WP_090251895.1.
- D-Glucose 1-phosphate ⇌ D-Glucose 6-phosphate in the cytosol. Phosphoglucomutase (EC 5.4.2.5), encoded by WP_090250096.1 or WP_090252289.1.
- Glycerol 2-phosphate + H2O → Glycerol + Phosphate in the cytosol. Glycerol-2-phosphate phosphatase (EC 3.1.3.19), encoded by WP_090249843.1.
- Glycerol 3-phosphate + NADP+ ⇌ Dihydroxyacetone phosphate + H+ + NADPH in the cytosol. Glycerol-3-phosphate dehydrogenase (NADP) (EC 1.1.1.94), encoded by WP_090251991.1.
- Dihydroxyacetone phosphate + H2O → Dihydroxyacetone + Phosphate in the cytosol. Alkaline phosphatase (EC 3.1.3.2), encoded by WP_090250227.1 or WP_090254478.1.
- L-Galactonate + NAD+ → H+ + NADH + D-Tagaturonate in the cytosol. L-galactonate oxidoreductase (EC 1.1.1.), encoded by WP_090255152.1.
- D-Galacturonate ⇌ D-Tagaturonate in the cytosol. Glucuronate isomerase (D-galacturonate) (EC 5.3.1.12), no gene assigned.
- H+ + Hydroxypyruvate + NADH → (R)-Glycerate + NAD+ in the cytosol. Hydroxypyruvate reductase (NADH) (EC 1.1.1.81), encoded by WP_090253594.1.
- 2-Hydroxy-3-oxopropanoate + H+ + NADH ⇌ (R)-Glycerate + NAD+ in the cytosol. Tartronate semialdehyde reductase (EC 1.1.1.60), encoded by WP_090253507.1.
- D-Malate + NAD+ → CO2 + NADH + Pyruvate in the cytosol. Malate decarboxylating oxidoreductase (decarboxylating) (EC 1.1.1.83), encoded by WP_090253681.1.
- ATP + CoA + Phenylacetic acid → AMP + Phenylacetyl-CoA + Diphosphate in the cytosol. Phenylacetate-CoA ligase (EC 6.2.1.30), encoded by WP_090251013.1.
- 2-Phosphoglycolate + H2O → Glycolate + Phosphate in the cytosol. Phosphoglycolate phosphatase (EC 3.1.3.18), encoded by WP_090249615.1 or WP_090252388.1 or WP_090254647.1.
- Glycolate + Ubiquinone-8 → Glyoxylate + Ubiquinol-8 in the cytosol. Glycolate oxidase, encoded by (WP_090249683.1 and WP_090253721.1) or (WP_090249681.1 and WP_090249683.1 and WP_090253721.1).
- Glycolate + Menaquinone 8 → Glyoxylate + Menaquinol 8 in the cytosol. Glycolate oxidase, encoded by (WP_090249683.1 and WP_090253721.1) or (WP_090249681.1 and WP_090249683.1 and WP_090253721.1).
- 2-Demethylmenaquinone 8 + Glycolate → 2-Demethylmenaquinol 8 + Glyoxylate in the cytosol. Glycolate oxidase, encoded by (WP_090249683.1 and WP_090253721.1) or (WP_090249681.1 and WP_090249683.1 and WP_090253721.1).
- D-Mannose 1-phosphate ⇌ D-Mannose 6-phosphate in the cytosol. Phosphomannomutase (EC 5.4.2.8), encoded by WP_090250096.1 or WP_090251918.1.
- H2O + Sucrose → D-Fructose + D-Glucose in the cytosol. Sucrose hydrolyzing enzyme (EC 3.2.1.48), no gene assigned.
- H2O + Trehalose → 2 D-Glucose in the periplasm. Alpha,alpha-trehalase (periplasm) (EC 3.2.1.28), no gene assigned.
- UDPglucose ⇌ UDPgalactose in the cytosol. UDPglucose 4-epimerase (EC 5.1.3.2), encoded by WP_090251282.1 or WP_090251353.1 or WP_090253483.1 or WP_090253666.1.
- ATP + L-Xylulose → ADP + H+ + L-Xylulose 5-phosphate in the cytosol. L-xylulokinase (EC 2.7.1.53), no gene assigned.
- L-Xylulose 5-phosphate → L-Ribulose 5-phosphate in the cytosol. L-xylulose 5-phosphate 3-epimerase (EC 5.1.3.22), encoded by WP_090254428.1.
- L-Ribulose 5-phosphate ⇌ D-Xylulose 5-phosphate in the cytosol. L-ribulose-phosphate 4-epimerase (EC 5.1.3.4), encoded by WP_090254428.1.
- Maltose + Maltotriose → D-Glucose + Maltotetraose in the cytosol. Amylomaltase (maltotriose) (EC 2.4.1.25), encoded by WP_090250331.1.
- Maltose + Maltotetraose → D-Glucose + Maltopentaose in the cytosol. Amylomaltase (maltotetraose) (EC 2.4.1.25), encoded by WP_090250331.1.
- Maltose + Maltopentaose → D-Glucose + Maltohexaose in the cytosol. Amylomaltase (maltopentaose) (EC 2.4.1.25), encoded by WP_090250331.1.
- Maltose + Maltohexaose → D-Glucose + Maltoheptaose in the cytosol. Amylomaltase (maltohexaose) (EC 2.4.1.25), encoded by WP_090250331.1.
- Maltoheptaose → Maltopentaosyltrehalose in the cytosol. Maltooligosyltrehalose synthase (maltoheptaose), encoded by WP_090252393.1.
- H2O + Maltopentaosyltrehalose → Maltopentaose + Trehalose in the cytosol. Maltooligosyltrehalose trehalohydrolase (maltopentaosyltrehalose), encoded by WP_090252396.1.
- Maltopentaose → Maltotriosyltrehalose in the cytosol. Maltooligosyltrehalose synthase (maltopentaose), encoded by WP_090252393.1.
- H2O + Maltotriosyltrehalose → Maltotriose + Trehalose in the cytosol. Maltooligosyltrehalose trehalohydrolase (maltotriosyltrehalose), encoded by WP_090252396.1.
- Trehalose ⇌ Maltose in the cytosol. Maltose trehalose isomerase (EC 5.4.99.16), no gene assigned.
- Maltohexaose → Maltotetraosyltrehalose in the cytosol. Maltooligosyltrehalose synthase (maltohexaose), encoded by WP_090252393.1.
- H2O + Maltotetraosyltrehalose → Maltotetraose + Trehalose in the cytosol. Maltooligosyltrehalose trehalohydrolase (maltotetraosyltrehalose), encoded by WP_090252396.1.
- Maltotetraose → Maltosyltrehalose in the cytosol. Maltooligosyltrehalose synthase (maltotetraose), encoded by WP_090252393.1.
- H2O + Maltosyltrehalose → Maltose + Trehalose in the cytosol. Maltooligosyltrehalose trehalohydrolase (maltosyltrehalose), encoded by WP_090252396.1.

Subsystem: Alternate Carbon Metabolism